CTP biosynthesis via salvage pathway in Oceanobacillus halophilus

Class: Pyrimidine metabolism. Proteins placed by automatic annotation (unreviewed entries).

Sub-pathway: CTP from cytidine
Step 1 of 3: uridine/cytidine kinase (EC 2.7.1.48). Genes: udk (D8M06_03450, A0A495AD23)
  uridine + ATP = UMP + ADP + H(+) [RHEA:16825]
  cytidine + ATP = CMP + ADP + H(+) [RHEA:24674]
